A KEGG organism pathway
Organism: Toxoplasma gondii (Eukaryotes > Protists > Alveolates > Apicomplexans)
Genes are placed on KEGG's reference pathway by orthology. The organism may not use every step.

[Reactions]
  Acetyl-CoA => Acetoacetyl-CoA. 2 Acetyl-CoA <=> CoA + Acetoacetyl-CoA (R00238, EC 2.3.1.9). Catalysed by acetyl-CoA C-acetyltransferase: TGME49_301120 (7896726).
  Hydrogen peroxide => Oxygen. 2 Hydrogen peroxide <=> Oxygen + 2 H2O (R00009, EC 1.11.1.6). Catalysed by catalase: TGME49_232250 (7898436).
  Glycine => L-Serine. 5,10-Methylenetetrahydrofolate + Glycine + H2O <=> Tetrahydrofolate + L-Serine (R00945, EC 2.1.2.1). Catalysed by glycine hydroxymethyltransferase: TGME49_234190 (7900110).
  D-Glycerate => 3-Phospho-D-glycerate. ATP + D-Glycerate <=> ADP + 3-Phospho-D-glycerate (R01514, EC 2.7.1.31). Catalysed by D-glycerate 3-kinase: TGME49_244150 (7898324).
  Glycine => Ammonia. Glycine + Tetrahydrofolate + NAD+ <=> 5,10-Methylenetetrahydrofolate + Ammonia + CO2 + NADH + H+ (R01221, EC 1.4.1.27). Catalysed by dihydrolipoyl dehydrogenase: PDHE3II (7894161), PDHE3I (7901321); glycine cleavage system T protein (aminomethyltransferase): TGME49_237470 (7899462).
  Acetyl-CoA + Oxaloacetate <=> Citrate. Citrate + CoA <=> Acetyl-CoA + H2O + Oxaloacetate (R00351, EC 2.3.3.1, 2.3.3.5). Catalysed by citrate synthase: TGME49_203110 (7894007), TGME49_263130 (7899051), TGME49_268890 (7894999).
  Citrate <=> cis-Aconitate. Citrate <=> cis-Aconitate + H2O (R01325, EC 4.2.1.3). Catalysed by aconitate hydratase: TGME49_226730 (7895431).
  cis-Aconitate <=> Isocitrate. Isocitrate <=> cis-Aconitate + H2O (R01900, EC 4.2.1.3). Catalysed by aconitate hydratase: TGME49_226730.
  Acetate => Acetyl-CoA. ATP + Acetate + CoA <=> AMP + Diphosphate + Acetyl-CoA (R00235, EC 6.2.1.1). Catalysed by acetyl-CoA synthetase: TGME49_266640 (7893775).

[Compounds on the reference map, across all species]
Oxygen; CO2; Ammonia; Pyruvate; Acetyl-CoA; L-Glutamate; 2-Oxoglutarate; Hydrogen peroxide; Acetate; Oxaloacetate; Glycine; Succinate; Glyoxylate; L-Aspartate; Formate; L-Glutamine; L-Serine; Succinyl-CoA; Propanoyl-CoA; Glycerone phosphate; Butanoyl-CoA; (S)-Malate; Citrate; Glycolate; Hydroxypyruvate; 3-Phospho-D-glycerate; Oxalate; D-Glycerate; Glycolaldehyde; Isocitrate; Oxalyl-CoA; Acetoacetyl-CoA; cis-Aconitate; meso-Tartaric acid; 2-Phospho-D-glycerate; (S)-Methylmalonyl-CoA; Formyl-CoA; Crotonoyl-CoA; Pentanoyl-CoA; (R,R)-Tartaric acid; Dihydroxyfumarate; 2-Phosphoglycolate; 4-Hydroxy-2-oxoglutarate; 2-Hydroxy-3-oxopropanoate; D-Ribulose 1,5-bisphosphate; (R)-Methylmalonyl-CoA; Ethylene glycol; Mesaconate; 3-Ethylmalate; 3-Oxalomalate; 3-Propylmalate; Formyl phosphate; 2-Hydroxy-3-oxoadipate; 2-Hydroxy-3-oxosuccinate; trans-2,3-Epoxysuccinate; (R)-3-Hydroxybutanoyl-CoA; L-threo-3-Methylaspartate; L-Malyl-CoA; Iminoaspartate; L-erythro-3-Methylmalyl-CoA; 2-Methylfumaryl-CoA; N-Formylderivatives; (2S)-Ethylmalonyl-CoA; (2S)-Methylsuccinyl-CoA; D-erythro-3-Hydroxyaspartate; (2R)-Ethylmalonyl-CoA; D-Ribulose 1-phosphate

This pathway is Glyoxylate and dicarboxylate metabolism - Toxoplasma gondii.
KEGG pathway tgo00630
Class: Metabolism > Carbohydrate metabolism

[Related pathways]
  Glycolysis / Gluconeogenesis; Citrate cycle (TCA cycle); Pentose phosphate pathway; Fatty acid degradation; Purine metabolism; Alanine, aspartate and glutamate metabolism; Glycine, serine and threonine metabolism; Cysteine and methionine metabolism; Pyruvate metabolism; Carbon fixation by Calvin cycle; Vitamin B6 metabolism; Nitrogen metabolism
